Coenzyme A biosynthesis in Geodermatophilus obscurus

Class: Cofactor biosynthesis. Proteins placed by automatic annotation (unreviewed entries).

Sub-pathway: CoA from (R)-pantothenate
Step 1 of 5: pantothenate kinase (EC 2.7.1.33). Genes: coaA (SAMN05660359_00553, A0A1I5CUD9), coaX (SAMN05660359_01647, A0A1I5EPF1)
  (R)-pantothenate + ATP = (R)-4'-phosphopantothenate + ADP + H(+) [RHEA:16373]
Step 3 of 5: phosphopantothenoylcysteine decarboxylase (EC 4.1.1.36); phosphopantothenate--cysteine ligase (CTP) (EC 6.3.2.5). Genes: coaBC (SAMN05660359_04132, A0A1I5HZU4)
  N-[(R)-4-phosphopantothenoyl]-L-cysteine + H(+) = (R)-4'-phosphopantetheine + CO2 [RHEA:16793]
  (R)-4'-phosphopantothenate + L-cysteine + CTP = N-[(R)-4-phosphopantothenoyl]-L-cysteine + CMP + diphosphate + H(+) [RHEA:19397]
Step 4 of 5: pantetheine-phosphate adenylyltransferase (EC 2.7.7.3). Genes: coaD (SAMN05660359_02949, A0A1I5GNE8)
  (R)-4'-phosphopantetheine + ATP + H(+) = 3'-dephospho-CoA + diphosphate [RHEA:19801]
Step 5 of 5: dephospho-CoA kinase (EC 2.7.1.24). Genes: coaE (SAMN05660359_04217, A0A1I5I0U7)
  3'-dephospho-CoA + ATP = ADP + CoA + H(+) [RHEA:18245]
